# RNA processing > pre-mRNA splicing > U2-type-intron-specific major spliceosome > U1 small nuclear ribonucleoprotein particle (snRNP) > accessory protein activities

Organism: Elaeis guineensis
Source: MapMan bin assignment (PLAZA 5.0)

RNA processing > pre-mRNA splicing > U2-type-intron-specific major spliceosome > U1 small nuclear ribonucleoprotein particle (snRNP) > accessory protein activities > pre-mRNA splicing factor (RBM25) (2):
p5.00_sc00005_p0154 p5.00_sc00020_p0041

RNA processing > pre-mRNA splicing > U2-type-intron-specific major spliceosome > U1 small nuclear ribonucleoprotein particle (snRNP) > accessory protein activities > pre-mRNA-processing protein (LUC7) (5):
- p5.00_sc00002_p0231
- p5.00_sc00006_p0129
- p5.00_sc00023_p0034
- p5.00_sc00034_p0128
- p5.00_sc00298_p0004

RNA processing > pre-mRNA splicing > U2-type-intron-specific major spliceosome > U1 small nuclear ribonucleoprotein particle (snRNP) > accessory protein activities > pre-mRNA-processing protein (PRP39) (4):
p5.00_sc00071_p0042 p5.00_sc00083_p0046 p5.00_sc00167_p0051 p5.00_sc08609_p0001

RNA processing > pre-mRNA splicing > U2-type-intron-specific major spliceosome > U1 small nuclear ribonucleoprotein particle (snRNP) > accessory protein activities > pre-mRNA-processing protein (PRP40A/B) (1):
- p5.00_sc00097_p0046

RNA processing > pre-mRNA splicing > U2-type-intron-specific major spliceosome > U1 small nuclear ribonucleoprotein particle (snRNP) > accessory protein activities > pre-mRNA-processing protein (PRP40C) (1):
p5.00_sc00302_p0001

Identifier: 16.2.1.1.5
Parent bin: RNA processing > pre-mRNA splicing > U2-type-intron-specific major spliceosome > U1 small nuclear ribonucleoprotein particle (snRNP)
Child terms with annotated genes: RNA processing > pre-mRNA splicing > U2-type-intron-specific major spliceosome > U1 small nuclear ribonucleoprotein particle (snRNP) > accessory protein activities > pre-mRNA splicing factor (RBM25) (2); RNA processing > pre-mRNA splicing > U2-type-intron-specific major spliceosome > U1 small nuclear ribonucleoprotein particle (snRNP) > accessory protein activities > pre-mRNA-processing protein (LUC7) (5); RNA processing > pre-mRNA splicing > U2-type-intron-specific major spliceosome > U1 small nuclear ribonucleoprotein particle (snRNP) > accessory protein activities > pre-mRNA-processing protein (PRP39) (4); RNA processing > pre-mRNA splicing > U2-type-intron-specific major spliceosome > U1 small nuclear ribonucleoprotein particle (snRNP) > accessory protein activities > pre-mRNA-processing protein (PRP40A/B) (1); RNA processing > pre-mRNA splicing > U2-type-intron-specific major spliceosome > U1 small nuclear ribonucleoprotein particle (snRNP) > accessory protein activities > pre-mRNA-processing protein (PRP40C) (1)
